Butanoate metabolism in Lactobacillus oris PB013 T2 3
Subsystem of AGORA2 Lactobacillus oris PB013 T2 3, a genome-scale metabolic model of Lactobacillus oris PB013 T2 3, version 2.01. It holds 5 reactions and 6 genes.
Reactions are grouped by the subsystem they have in other AGORA2 strains.

- (S)-2-Acetolactate + H+ -> (R)-Acetoin + CO2 in the cytoplasm. acetolactate decarboxylase (EC 4.1.1.5), encoded by WP_004564544.1 or HMPREF9265_RS05295.
- R R 2 3 Butanediol + NAD+ <-> (R)-Acetoin + H+ + NADH in the cytoplasm. R R butanediol dehydrogenase (EC 1.1.1.4), encoded by HMPREF9265_RS02570.
- Acetoacetyl-CoA + H+ + NADPH -> (S)-3-hydroxybutanoyl-CoA(4-) + NADP+ in the cytoplasm. acetoacetyl-CoA reductase reversible, encoded by HMPREF9265_RS01120 or WP_004564522.1 or WP_004564522.1 or HMPREF9265_RS01120.
- H2O + NAD+ + Succinic semialdehyde <-> 2 H+ + NADH + Succinate in the cytoplasm. succinate-semialdehyde dehydrogenase (NAD), reversible (EC 1.2.1.16, 1.2.1.24), encoded by HMPREF9265_RS02705.
- H2O + NADP+ + Succinic semialdehyde <-> 2 H+ + NADPH + Succinate in the cytoplasm. succinate-semialdehyde dehydrogenase (NADP), reversible (EC 1.2.1.16), encoded by HMPREF9265_RS02705.